NAD metabolism in Ruminococcus torques L2 14
Subsystem of AGORA2 Ruminococcus torques L2 14, a genome-scale metabolic model of Ruminococcus torques L2 14, version 2.01. It holds 15 reactions and 14 genes.

reaction | equation | compartment | EC | gene rule | PMID
L-aspartate oxidase | L-aspartate + H2O + O2 -> Hydrogen peroxide + Ammonium + Oxaloacetate | cytosol | 1.4.3.16 | 657313.3.peg.1144 | -
L-aspartate oxidase | L-aspartate + O2 -> Hydrogen peroxide + H+ + Iminoaspartate | cytosol | 1.4.3.16 | 657313.3.1144.peg | -
quinolinate synthase | Dihydroxyacetone phosphate + Iminoaspartate -> 2 H2O + phosphate + quinolinate(2-) | cytosol | 4.1.99.- | 657313.3.1143.peg | -
Nicotinate-Nucleotide Diphosphorylase (Carboxylating) | 2 H+ + 5-Phospho-alpha-D-ribose 1-diphosphate + quinolinate(2-) -> CO2 + Nicotinate D-ribonucleotide + Diphosphate | cytosol | 2.4.2.19 | 657313.3.1145.peg | -
Nicotinate-Nucleotide Adenylyltransferase | ATP + H+ + Nicotinate D-ribonucleotide -> Deamino-NAD+ + Diphosphate | cytosol | 2.7.7.1, 2.7.7.18 | 657313.3.1946.peg | -
NAD synthase (nh3) | ATP + Deamino-NAD+ + Ammonium -> AMP + H+ + NAD+ + Diphosphate | cytosol | 6.3.1.5, 6.3.5.1 | 657313.3.2306.peg | -
NAD Synthase (Glutamine-Hydrolysing) | ATP + Deamino-NAD+ + L-glutamine + H2O -> AMP + L-glutamate + H+ + NAD+ + Diphosphate | cytosol | 6.3.5.1 | 657313.3.peg.2306 | -
Nicotinate-nucleotide dimethylbenzimidazole phosphoribosyltransferase | 5,6-Dimethylbenzimidazole + Nicotinate D-ribonucleotide -> N1-(5-Phospho-alpha-D-ribosyl)-5,6-dimethylbenzimidazole + H+ + Nicotinate | cytosol | 2.4.2.21 | 657313.3.peg.86 | -
NAPRTase | H+ + Nicotinate + 5-Phospho-alpha-D-ribose 1-diphosphate -> Nicotinate D-ribonucleotide + Diphosphate | cytosol | 2.4.2.11 | 657313.3.peg.2210 | -
Nicotinate D-Ribonucleotide Phosphohydrolase | H2O + Nicotinate D-ribonucleotide -> Nicotinate D-ribonucleoside + phosphate | cytosol | 3.1.3.-, 3.1.3.5 | 657313.3.peg.2686 or 657313.3.peg.3123 or 657313.3.peg.354 | -
nucleotide phosphatase | H+ + Nicotinate + alpha-D-Ribose 1-phosphate <-> Nicotinate D-ribonucleoside + phosphate | cytosol | 2.4.2.1 | 657313.3.peg.2236 | -
L-aspartate oxidase | L-aspartate + FMN -> Reduced FMN + H+ + Iminoaspartate | cytosol | 1.4.3.16 | 657313.3.peg.1144 | -
NAD Kinase | ATP + NAD+ -> ADP + H+ + NADP+ | cytosol | 2.7.1.23 | 657313.3.peg.1804 | -
NAD kinase (dTTP) | dTTP + NAD+ -> dTDP + H+ + NADP+ | cytosol | 2.7.1.23 | 657313.3.peg.1804 | -
Purine-Nucleoside Phosphorylase | phosphate + N-Ribosylnicotinamide <-> H+ + Nicotinamide + alpha-D-Ribose 1-phosphate | cytosol | 2.4.2.-, 2.4.2.1 | 657313.3.peg.2236 | -